Protoheme biosynthesis in Pseudidiomarina woesei

Class: Porphyrin-containing compound metabolism. Proteins placed by automatic annotation (unreviewed entries).

Sub-pathway: protoheme from protoporphyrin-IX
Step 1 of 1: protoporphyrin ferrochelatase (EC 4.98.1.1); coproporphyrin ferrochelatase (EC 4.99.1.9). Genes: hemH (Ga0061064_1131, A0A0K6H376)
  heme b + 2 H(+) = protoporphyrin IX + Fe(2+) [RHEA:22584]
  Fe-coproporphyrin III + 2 H(+) = coproporphyrin III + Fe(2+) [RHEA:49572]

Not placed at a step:
Other members. Genes: Ga0061064_1472 (A0A0K6H5P5)
